MapMan bin: Cell cycle organisation > mitosis and meiosis > meiotic recombination > meiotic double strand break processing > ssDNA endonuclease (COM1/SAE2)
Species: Eragrostis curvula
Database: MapMan bin assignment (PLAZA 5.0)
Identifier: 13.3.5.3.3
Parent bin: Cell cycle organisation > mitosis and meiosis > meiotic recombination > meiotic double strand break processing

Genes assigned to this bin (1):
- EJB05_41557
